# O-Antigen nucleotide sugar biosynthesis - Leptotrichia alba
KEGG pathway lala00541
Organism: Leptotrichia alba (Prokaryotes > Bacteria > Fusobacteriota > Leptotrichia)
Projected from a reference pathway through KEGG orthologs, so not all of it need apply to this organism.
Only part of this genome's gene assignments is listed here.
Class: Metabolism > Glycan biosynthesis and metabolism

CMP-KDO biosynthesis, ribulose-5P => CMP-KDO (module M00063, complete in this genome)
1. D-Ribulose 5-phosphate <=> D-Arabinose 5-phosphate. Reaction R01530.
2. D-Arabinose 5-phosphate => 3-Deoxy-D-manno-octulosonate 8-phosphate. 3-Deoxy-D-manno-octulosonate 8-phosphate + Orthophosphate <=> Phosphoenolpyruvate + D-Arabinose 5-phosphate + H2O (R03254, EC 2.5.1.55). Catalysed by 2-dehydro-3-deoxyphosphooctonate aldolase (KDO 8-P synthase): kdsA (AB8B28_03445).
3. 3-Deoxy-D-manno-octulosonate 8-phosphate => 3-Deoxy-D-manno-octulosonate. 3-Deoxy-D-manno-octulosonate 8-phosphate + H2O <=> 3-Deoxy-D-manno-octulosonate + Orthophosphate (R03350, EC 3.1.3.45). Catalysed by 3-deoxy-D-manno-octulosonate 8-phosphate phosphatase (KDO 8-P phosphatase): AB8B28_11015.
4. 3-Deoxy-D-manno-octulosonate => CMP-3-deoxy-D-manno-octulosonate. CTP + 3-Deoxy-D-manno-octulosonate <=> Diphosphate + CMP-3-deoxy-D-manno-octulosonate (R03351, EC 2.7.7.38). Catalysed by 3-deoxy-manno-octulosonate cytidylyltransferase (CMP-KDO synthetase): kdsB (AB8B28_03620).

ADP-LDmanHep biosynthesis, sedoheptulose-7P => ADP-LDmanHep (module M00064, partly present)
1. Sedoheptulose 7-phosphate <=> D-glycero-beta-D-manno-Heptose 7-phosphate (R05645, EC 5.3.1.28). Catalysed by D-sedoheptulose 7-phosphate isomerase: gmhA (AB8B28_04655).
2. D-glycero-beta-D-manno-Heptose 7-phosphate => D-glycero-beta-D-manno-Heptose 1,7-bisphosphate. ATP + D-glycero-beta-D-manno-Heptose 7-phosphate <=> ADP + D-glycero-beta-D-manno-Heptose 1,7-bisphosphate (R05646, EC 2.7.1.167). Catalysed by D-glycero-beta-D-manno-heptose-7-phosphate kinase: rfaE1 (AB8B28_08765).
3. D-glycero-beta-D-manno-Heptose 1,7-bisphosphate => D-glycero-beta-D-manno-Heptose 1-phosphate. D-glycero-beta-D-manno-Heptose 1,7-bisphosphate + H2O <=> D-glycero-beta-D-manno-Heptose 1-phosphate + Orthophosphate (R05647, EC 3.1.3.82). Catalysed by D-glycero-D-manno-heptose 1,7-bisphosphate phosphatase: AB8B28_11805.
4. D-glycero-beta-D-manno-Heptose 1-phosphate => ADP-D-glycero-beta-D-manno-heptose. ATP + D-glycero-beta-D-manno-Heptose 1-phosphate <=> Diphosphate + ADP-D-glycero-beta-D-manno-heptose (R05644, EC 2.7.7.70). Catalysed by D-glycero-beta-D-manno-heptose 1-phosphate adenylyltransferase: rfaE2 (AB8B28_01325).
5. ADP-D-glycero-beta-D-manno-heptose => ADP-L-glycero-beta-D-manno-heptose. Reaction R05176.

GDP-DDmanHep biosynthesis, sedoheptulose-7P => GDP-DDmanHep (module M01028, partly present)
1. Sedoheptulose 7-phosphate <=> D-glycero-alpha-D-manno-Heptose 7-phosphate (R09769, EC 5.3.1.28). Catalysed by D-sedoheptulose 7-phosphate isomerase: gmhA.
2. D-glycero-alpha-D-manno-Heptose 7-phosphate => D-glycero-alpha-D-manno-Heptose 1,7-bisphosphate. Reaction R09770.
3. D-glycero-alpha-D-manno-Heptose 1,7-bisphosphate => D-glycero-alpha-D-manno-Heptose 1-phosphate. D-glycero-alpha-D-manno-Heptose 1,7-bisphosphate + H2O <=> D-glycero-alpha-D-manno-Heptose 1-phosphate + Orthophosphate (R09771, EC 3.1.3.83). Catalysed by D-glycero-D-manno-heptose 1,7-bisphosphate phosphatase: AB8B28_11805.
4. D-glycero-alpha-D-manno-Heptose 1-phosphate => GDP-D-glycero-alpha-D-manno-heptose. Reaction R09772.

dTDP-6-deoxy-L-Tal biosynthesis, Glc-1P => dTDP-6-deoxy-L-Tal (module M01022, partly present)
1. D-Glucose 1-phosphate => dTDP-glucose. dTTP + D-Glucose 1-phosphate <=> Diphosphate + dTDP-glucose (R02328, EC 2.7.7.24). Catalysed by glucose-1-phosphate thymidylyltransferase: rfbA (AB8B28_11150).
2. dTDP-glucose => dTDP-4-oxo-6-deoxy-D-glucose. Reaction R06513.
3. dTDP-4-oxo-6-deoxy-D-glucose <=> dTDP-4-dehydro-beta-L-rhamnose (R06514, EC 5.1.3.13). Catalysed by dTDP-4-dehydrorhamnose 3,5-epimerase: rfbC (AB8B28_00655).
4. dTDP-4-dehydro-beta-L-rhamnose => dTDP-6-deoxy-beta-L-talose. Reaction R10190 or R02776.

Further reactions
- GDP-mannose => GDP-4-dehydro-6-deoxy-D-mannose. GDP-mannose <=> GDP-4-dehydro-6-deoxy-D-mannose + H2O (R00888, EC 4.2.1.47). Catalysed by GDPmannose 4,6-dehydratase: gmd (AB8B28_11135).
- D-Glucose 1-phosphate <=> UDP-glucose. UTP + D-Glucose 1-phosphate <=> Diphosphate + UDP-glucose (R00289, EC 2.7.7.9). Catalysed by UTP--glucose-1-phosphate uridylyltransferase: galU (AB8B28_06080).
- N-Acetyl-alpha-D-glucosamine 1-phosphate => UDP-N-acetyl-alpha-D-glucosamine. UTP + N-Acetyl-alpha-D-glucosamine 1-phosphate <=> Diphosphate + UDP-N-acetyl-alpha-D-glucosamine (R00416, EC 2.7.7.23). Catalysed by bifunctional UDP-N-acetylglucosamine pyrophosphorylase / glucosamine-1-phosphate N-acetyltransferase: glmU (AB8B28_02150).

Modules complete in this genome
- CMP-KDO biosynthesis, ribulose-5P => CMP-KDO (M00063)
- GDP-6-deoxy-Tal biosynthesis, GDP-Man => GDP-6-deoxy-Tal (M01019)
